L-rhamnose metabolism in Vibrio casei

Class: Carbohydrate metabolism. Proteins placed by automatic annotation (unreviewed entries).

Member: L-rhamnose mutarotase (EC 5.1.3.32). Genes: rhaM (CIK83_13090, A0A368LI44)
  alpha-L-rhamnose = beta-L-rhamnose [RHEA:25584]
